Lipoprotein biosynthesis (signal peptide cleavage) in Aneurinibacillus danicus

Class: Protein modification. Proteins placed by automatic annotation (unreviewed entries).

Other members. Genes: lspA (ADA01nite_01740, A0A511V1D1)
